One subsystem of Halobacillus_sp_CORRECTED (javiersolerasanchez/TFG_MicrobialCommunity), a genome-scale metabolic model of Halobacillus sp. BAB-2008: 4 reactions and 2 genes.
The model file names no subsystems; reactions are grouped by the subsystem or pathway that their identifiers have in BiGG, VMH, KEGG or MetaCyc, so a group may be only a fragment of its pathway.

1. Geranylgeranyl-diphosphate:geranylgeranyl-diphosphate, EC 2.5.1.32, 2.5.1.99
   2 Geranylgeranyl diphosphate => PPi + Prephytoene diphosphate  (cytosol_0)
   Genes: fig|1246484.3.peg.3777

2. prephytoene diphosphate:geranylgeranyl-diphosphate, EC 2.5.1.32
   Prephytoene diphosphate => PPi + Phytoene  (cytosol_0)
   Genes: fig|1246484.3.peg.3777

3. prephytoene diphosphate:geranylgeranyl-diphosphate, EC 2.5.1.32
   Prephytoene diphosphate => PPi + 15-cis-Phytoene  (cytosol_0)
   Genes: fig|1246484.3.peg.3777

4. rxn07468, EC 1.3.8.2
   Dehydrosqualene => 6 H+ + 4,4'-Diaponeurosporene  (cytosol_0)
   Genes: fig|1246484.3.peg.3778

Genes: fig|1246484.3.peg.3777, fig|1246484.3.peg.3778

Subsystem: Carotenoid biosynthesis